Organism: Marchantia polymorpha
Source: MapMan bin assignment (MapMan store resource 538)

Genes assigned to this bin (1):
- mapoly0206s0010

MapMan bin: Lipid metabolism > fatty acid metabolism > citrate shuttle > cytosolic NAD-dependent malate dehydrogenase
Identifier: 5.1.1.3
Parent bin: Lipid metabolism > fatty acid metabolism > citrate shuttle
